A KEGG organism pathway
Organism: Poecilia latipinna (sailfin molly) (Eukaryotes > Animals > Fishes > other Teleostei)
Genes are placed on KEGG's reference pathway by orthology. The organism may not use every step.

Reaction sequence 1:
Step 1: Tetrahydrofolate <=> 5,10-Methylenetetrahydrofolate. 5,10-Methylenetetrahydrofolate + Glycine + H2O <=> Tetrahydrofolate + L-Serine (R00945, EC 2.1.2.1). Catalysed by glycine hydroxymethyltransferase: 106936335, shmt2 (106944908), 106961604, shmt1 (106961605).
Step 2: 5,10-Methylenetetrahydrofolate <=> 5,10-Methenyltetrahydrofolate. 5,10-Methylenetetrahydrofolate + NADP+ <=> 5,10-Methenyltetrahydrofolate + NADPH (R01220, EC 1.5.1.5). Catalysed by methylenetetrahydrofolate dehydrogenase (NADP+) / methenyltetrahydrofolate cyclohydrolase / formyltetrahydrofolate synthetase: mthfd1b (106952296). Alternatively: 5,10-Methylenetetrahydrofolate + NAD+ <=> 5,10-Methenyltetrahydrofolate + NADH (R01218, EC 1.5.1.15). Catalysed by methylenetetrahydrofolate dehydrogenase(NAD+) / 5,10-methenyltetrahydrofolate cyclohydrolase: mthfd2 (106961883), mthfd2l (106962024).
Step 3: 5,10-Methenyltetrahydrofolate <=> 10-Formyltetrahydrofolate. 5,10-Methenyltetrahydrofolate + H2O <=> 10-Formyltetrahydrofolate + H+ (R01655, EC 3.5.4.9). Catalysed by methylenetetrahydrofolate dehydrogenase (NADP+) / methenyltetrahydrofolate cyclohydrolase / formyltetrahydrofolate synthetase: mthfd1b; methylenetetrahydrofolate dehydrogenase(NAD+) / 5,10-methenyltetrahydrofolate cyclohydrolase: mthfd2, mthfd2l.
Step 4: 10-Formyltetrahydrofolate <=> Tetrahydrofolate. Tetrahydrofolate + Formate + ATP <=> ADP + Orthophosphate + 10-Formyltetrahydrofolate (R00943, EC 6.3.4.3). Catalysed by methylenetetrahydrofolate dehydrogenase (NADP+) / methenyltetrahydrofolate cyclohydrolase / formyltetrahydrofolate synthetase: mthfd1b; monofunctional C1-tetrahydrofolate synthase, mitochondrial: mthfd1l (106946719).

Reaction sequence 2:
Step 1: L-Methionine => S-Adenosyl-L-methionine. Orthophosphate + Diphosphate + S-Adenosyl-L-methionine <=> ATP + L-Methionine + H2O (R00177, EC 2.5.1.6). Catalysed by S-adenosylmethionine synthetase: mat2b (106952601), mat2aa (106959084), mat1a (106959544), mat2ab (106961885), mat2al (106963265).
Step 2: S-Adenosyl-L-methionine => S-Adenosyl-L-homocysteine. S-Adenosyl-L-methionine + DNA cytosine <=> S-Adenosyl-L-homocysteine + 5-Methylcytosine in DNA (R04858, EC 2.1.1.37). Catalysed by DNA (cytosine-5)-methyltransferase 1: dnmt1 (106938618); DNA (cytosine-5)-methyltransferase 3: 106945224, dnmt3a (106959499), 106961472.
Step 3: S-Adenosyl-L-homocysteine => L-Homocysteine. S-Adenosyl-L-homocysteine + H2O <=> Adenosine + L-Homocysteine (R00192, EC 3.13.2.1). Catalysed by adenosylhomocysteinase: 106937456, ahcy (106939600), ahcyl2b (106941354), ahcyl1 (106946544).
Step 4: L-Serine + L-Homocysteine => L-Cystathionine. L-Serine + L-Homocysteine <=> L-Cystathionine + H2O (R01290, EC 4.2.1.22). Catalysed by cystathionine beta-synthase: 106940922, 106941439, 106958598.

Reaction sequence 3:
Step 1: Choline => Betaine aldehyde. Choline + Acceptor <=> Betaine aldehyde + Reduced acceptor (R01025, EC 1.1.99.1). Catalysed by choline dehydrogenase: chdh (106939512).
Step 2: Betaine aldehyde => Betaine. Betaine aldehyde + NAD+ + H2O <=> Betaine + NADH + 2 H+ (R02565, EC 1.2.1.8). Catalysed by aldehyde dehydrogenase family 7 member A1: aldh7a1 (106961790). Alternatively: Betaine aldehyde + NADP+ + H2O <=> Betaine + NADPH + 2 H+ (R02566, EC 1.2.1.8). Catalysed by aldehyde dehydrogenase family 7 member A1: aldh7a1.

Reaction sequence 4:
Step 1: Betaine => N,N-Dimethylglycine. Betaine + L-Homocysteine <=> N,N-Dimethylglycine + L-Methionine (R02821, EC 2.1.1.5). Catalysed by betaine-homocysteine S-methyltransferase: 106937104, 106956825.
Step 2: N,N-Dimethylglycine => Sarcosine. N,N-Dimethylglycine + Tetrahydrofolate + Electron-transferring flavoprotein <=> Sarcosine + 5,10-Methylenetetrahydrofolate + Reduced electron-transferring flavoprotein (R01565, EC 1.5.8.4). Catalysed by dimethylglycine dehydrogenase: dmgdh (106937103).
Step 3: Sarcosine => Glycine. Sarcosine + Tetrahydrofolate + Electron-transferring flavoprotein <=> Glycine + 5,10-Methylenetetrahydrofolate + Reduced electron-transferring flavoprotein (R00611, EC 1.5.8.3). Catalysed by sarcosine dehydrogenase: sardh (106948297).

Further reactions:
* L-Cystathionine => L-Cysteine. L-Cystathionine + H2O <=> L-Cysteine + Ammonia + 2-Oxobutanoate (R01001, EC 4.4.1.1). Catalysed by cystathionine gamma-lyase: cth (106948184).
* 5-Methyltetrahydrofolate <=> Tetrahydrofolate. 5-Methyltetrahydrofolate + L-Homocysteine <=> Tetrahydrofolate + L-Methionine (R00946, EC 2.1.1.13). Catalysed by 5-methyltetrahydrofolate--homocysteine methyltransferase: mtr (106936480).
* Tetrahydrofolate <=> 5,10-Methylenetetrahydrofolate. [Protein]-S8-aminomethyldihydrolipoyllysine + Tetrahydrofolate <=> Dihydrolipoylprotein + 5,10-Methylenetetrahydrofolate + Ammonia (R04125, EC 2.1.2.10). Catalysed by glycine cleavage system T protein (aminomethyltransferase): amt (106956351).
* 5,10-Methylenetetrahydrofolate => 5-Methyltetrahydrofolate. 5-Methyltetrahydrofolate + NADP+ <=> 5,10-Methylenetetrahydrofolate + NADPH + H+ (R01224, EC 1.5.1.53). Catalysed by methylenetetrahydrofolate reductase (NADPH): mthfr (106947843).
* 5,10-Methylenetetrahydrofolate <=> Dihydrofolate. dUMP + 5,10-Methylenetetrahydrofolate <=> Dihydrofolate + dTMP (R02101, EC 2.1.1.45). Catalysed by thymidylate synthase: tyms (106962081).
* Dihydrofolate <=> Tetrahydrofolate. Tetrahydrofolate + NAD+ <=> Dihydrofolate + NADH + H+ (R00936, EC 1.5.1.3). Catalysed by dihydrofolate reductase: dhfr (106943115), 106962160.
* Dihydrofolate <=> Tetrahydrofolate. Tetrahydrofolate + NADP+ <=> Dihydrofolate + NADPH + H+ (R00939, EC 1.5.1.3). Catalysed by dihydrofolate reductase: dhfr, 106962160.
* 5,10-Methenyltetrahydrofolate => Folinic acid. Folinic acid <=> 5,10-Methenyltetrahydrofolate + H2O (R02300, EC 2.1.2.10). Catalysed by glycine cleavage system T protein (aminomethyltransferase): amt.
* Folinic acid => 5,10-Methenyltetrahydrofolate. ATP + Folinic acid + H+ <=> ADP + Orthophosphate + 5,10-Methenyltetrahydrofolate (R02301, EC 6.3.3.2). Catalysed by 5-formyltetrahydrofolate cyclo-ligase: mthfs (106947149).
* 5,10-Methenyltetrahydrofolate <=> 5-Formiminotetrahydrofolate. 5-Formiminotetrahydrofolate + H+ <=> 5,10-Methenyltetrahydrofolate + Ammonia (R02302, EC 4.3.1.4). Catalysed by glutamate formiminotransferase / formiminotetrahydrofolate cyclodeaminase: ftcd (106957888).
* 5-Formiminotetrahydrofolate <=> Tetrahydrofolate. 5-Formiminotetrahydrofolate + L-Glutamate <=> Tetrahydrofolate + N-Formimino-L-glutamate (R02287, EC 2.1.2.5). Catalysed by glutamate formiminotransferase / formiminotetrahydrofolate cyclodeaminase: ftcd.
* 5,10-Methenyltetrahydrofolate => Tetrahydrofolate. 5'-Phosphoribosylglycinamide + 5,10-Methenyltetrahydrofolate + H2O <=> 5'-Phosphoribosyl-N-formylglycinamide + Tetrahydrofolate (R04326, EC 2.1.2.2). Catalysed by phosphoribosylamine--glycine ligase / phosphoribosylglycinamide formyltransferase / phosphoribosylformylglycinamidine cyclo-ligase: gart (106940411).
* Folinic acid => Tetrahydrofolate. Folinic acid + L-Glutamate <=> Tetrahydrofolate + N-Formyl-L-glutamate (R03189, EC 2.1.2.5). Catalysed by glutamate formiminotransferase / formiminotetrahydrofolate cyclodeaminase: ftcd.
* 10-Formyltetrahydrofolate => Tetrahydrofolate. 10-Formyltetrahydrofolate + NADP+ + H2O <=> Tetrahydrofolate + CO2 + NADPH + H+ (R00941, EC 1.5.1.6). Catalysed by formyltetrahydrofolate dehydrogenase: aldh1l1 (106959693), aldh1l2 (106960202).
* 10-Formyltetrahydrofolate <=> Tetrahydrofolate. 10-Formyltetrahydrofolate + 5'-Phosphoribosylglycinamide <=> Tetrahydrofolate + 5'-Phosphoribosyl-N-formylglycinamide (R04325, EC 2.1.2.2). Catalysed by phosphoribosylamine--glycine ligase / phosphoribosylglycinamide formyltransferase / phosphoribosylformylglycinamidine cyclo-ligase: gart.
* 10-Formyltetrahydrofolate <=> Tetrahydrofolate. 10-Formyltetrahydrofolate + 1-(5'-Phosphoribosyl)-5-amino-4-imidazolecarboxamide <=> Tetrahydrofolate + 1-(5'-Phosphoribosyl)-5-formamido-4-imidazolecarboxamide (R04560, EC 2.1.2.3). Catalysed by phosphoribosylaminoimidazolecarboxamide formyltransferase / IMP cyclohydrolase: atic (106956610).
* Glycine + S-Adenosyl-L-methionine => Sarcosine + S-Adenosyl-L-homocysteine. S-Adenosyl-L-methionine + Glycine <=> S-Adenosyl-L-homocysteine + Sarcosine (R00367, EC 2.1.1.20). Catalysed by glycine N-methyltransferase: gnmt (106937322).
* Folate => Tetrahydrofolate. Tetrahydrofolate + 2 NAD+ <=> Folate + 2 NADH + 2 H+ (R00937, EC 1.5.1.3). Catalysed by dihydrofolate reductase: dhfr, 106962160.
* Folate => Tetrahydrofolate. Tetrahydrofolate + 2 NADP+ <=> Folate + 2 NADPH + 2 H+ (R00940, EC 1.5.1.3). Catalysed by dihydrofolate reductase: dhfr, 106962160.
* Folate <=> Dihydrofolate. Dihydrofolate + NAD+ <=> Folate + NADH + H+ (R02235, EC 1.5.1.3). Catalysed by dihydrofolate reductase: dhfr, 106962160.
* Folate <=> Dihydrofolate. Dihydrofolate + NADP+ <=> Folate + NADPH + H+ (R02236, EC 1.5.1.3). Catalysed by dihydrofolate reductase: dhfr, 106962160.

Other genes on the map:
* gldc (106953173): glycine dehydrogenase (decarboxylating), mitochondrial isoform X1 [K00281; EC 1.4.4.2]
* dld (106961302): dihydrolipoyl dehydrogenase, mitochondrial [K00382; EC 1.8.1.4]
* gcshb (106947935): glycine cleavage system H protein [K02437]
* 106954909: glycine cleavage system H protein [K02437]

This pathway is One carbon pool by folate - Poecilia latipinna (sailfin molly).
KEGG pathway plai00670
Class: Metabolism > Metabolism of cofactors and vitamins

Modules complete in this genome:
* Methionine degradation (M00035)
* C1-unit interconversion, eukaryotes (M00141)
* Cysteine biosynthesis, homocysteine + serine => cysteine (M00338)
* Betaine biosynthesis, choline => betaine (M00555)
* Glycine cleavage system (M00621)
* Betaine metabolism, animals, betaine => glycine (M00974)
